DNA replication in Cohnella faecalis

Class: Genetic information processing. Proteins placed by automatic annotation (unreviewed entries).

Member: ribonucleoside-diphosphate reductase (EC 1.17.4.1). Genes: nrdE (D3H35_05105, A0A398CNB2), nrdF (D3H35_05110, A0A398CYE8)
  a 2'-deoxyribonucleoside 5'-diphosphate + [thioredoxin]-disulfide + H2O = a ribonucleoside 5'-diphosphate + [thioredoxin]-dithiol [RHEA:23252]
